RNA biosynthesis > RNA polymerase II-dependent transcription > upstream transcription pausing > regulatory protein (BDR)
Secale cereale, MapMan bin assignment (PLAZA 5.0)

Identifier: 15.3.7.1
Parent bin: RNA biosynthesis > RNA polymerase II-dependent transcription > upstream transcription pausing

Genes assigned to this bin (3):
- GWHGASIY019966
- GWHGASIY023443
- GWHGASIY040850
